One subsystem of EMBL GEMs Streptomyces tsukubensis F601, a genome-scale metabolic model of Streptomyces tsukubensis F601: 12 reactions and 6 genes.
The model file names no subsystems; reactions are grouped by the subsystem or pathway that their identifiers have in BiGG, VMH, KEGG or MetaCyc, so a group may be only a fragment of its pathway.

1. N-Acetylneuraminate pyruvate-lyase, EC 2.5.1.56
   N-Acetyl-D-mannosamine + H2O + Phosphoenolpyruvate → N-Acetylneuraminate + Phosphate  (cytosol)
   Genes: WP_077971501.1

2. Murein D,D-carboxypeptidase (murein5p3p) (periplasm), EC 3.4.16.4
   H2O + Two linked disacharide pentapeptide and tripeptide murein units (uncrosslinked, middle of chain) → D-Alanine + Two linked disacharide tetrapeptide and tripeptide murein units (uncrosslinked, middle of chain)  (periplasm)
   Genes: WP_077967972.1 or WP_077970755.1

3. Murein L,D-carboxypeptidase (murein4p3p) (periplasm), EC 3.4.17.13
   H2O + Two linked disacharide tetrapeptide and tripeptide murein units (uncrosslinked, middle of chain) → D-Alanine + Two linked disacharide tripeptide murein units (uncrosslinked, middle of chain)  (periplasm)

4. Murein polymerizing transglycosylase
   2 Undecaprenyl-diphospho-N-acetylmuramoyl-(N-acetylglucosamine)-L-ala-D-glu-meso-2,6-diaminopimeloyl-D-ala-D-ala [cytosol] → 2 H+ [cytosol] + 2 Undecaprenyl diphosphate [cytosol] + Two linked disacharide pentapeptide murein units (uncrosslinked, middle of chain) [periplasm]
   Genes: WP_077966636.1 or WP_077969183.1

5. Murein crosslinking transpeptidase 1A:(A2pm->D-ala) (periplasm)
   Two linked disacharide pentapeptide murein units (uncrosslinked, middle of chain) → D-Alanine + Two disacharide linked murein units, pentapeptide crosslinked tetrapeptide (A2pm->D-ala) (middle of chain)  (periplasm)
   Genes: WP_077966964.1

6. Murein D,D-carboxypeptidase (murein5px4p) (periplasm), EC 3.4.16.4
   H2O + Two disacharide linked murein units, pentapeptide crosslinked tetrapeptide (A2pm->D-ala) (middle of chain) → D-Alanine + Two disacharide linked murein units, tetrapeptide corsslinked tetrapeptide (A2pm->D-ala) (middle of chain)  (periplasm)
   Genes: WP_077967972.1 or WP_077970755.1

7. Murein crosslinking transpeptidase 1B:(A2pm->A2pm) (periplasm)
   Two linked disacharide pentapeptide murein units (uncrosslinked, middle of chain) → D-Alanyl-D-alanine + Two disacharide linked murein units, pentapeptide corsslinked tripeptide (A2pm->A2pm) (middle of chain)  (periplasm)
   Genes: WP_077966964.1

8. Murein D,D-carboxypeptidase (murein5p5p) (periplasm), EC 3.4.16.4
   H2O + Two linked disacharide pentapeptide murein units (uncrosslinked, middle of chain) → D-Alanine + Two linked disacharide pentapeptide and tetrapeptide murein units (uncrosslinked, middle of chain)  (periplasm)
   Genes: WP_077967972.1 or WP_077970755.1

9. Murein D,D-carboxypeptidase (murein5p4p) (periplasm), EC 3.4.16.4
   H2O + Two linked disacharide pentapeptide and tetrapeptide murein units (uncrosslinked, middle of chain) → D-Alanine + Two linked disacharide tetrapeptide murein units (uncrosslinked, middle of chain)  (periplasm)
   Genes: WP_077967972.1 or WP_077970755.1

10. Murein polymerizing transglycosylase 2 (three linked units)
   Undecaprenyl-diphospho-N-acetylmuramoyl-(N-acetylglucosamine)-L-ala-D-glu-meso-2,6-diaminopimeloyl-D-ala-D-ala [cytosol] + Two linked disacharide pentapeptide murein units (uncrosslinked, middle of chain) [periplasm] → H+ [cytosol] + Undecaprenyl diphosphate [cytosol] + Three linked disacharide pentapeptide murein units (uncrosslinked, middle of chain) [periplasm]

11. Murein crosslinking transpeptidase 1A:(A2pm->D-ala) (periplasm)
   Three linked disacharide pentapeptide murein units (uncrosslinked, middle of chain) → 2 D-Alanine + Three disacharide linked murein units (pentapeptide crosslinked tetrapeptide (A2pm->D-ala) tetrapeptide corsslinked tetrapeptide (A2pm->D-ala)) (middle of chain)  (periplasm)
   Genes: WP_077966964.1

12. Murein D,D-carboxypeptidase (murein5px4px4p) (periplasm), EC 3.4.16.4
   H2O + Three disacharide linked murein units (pentapeptide crosslinked tetrapeptide (A2pm->D-ala) tetrapeptide corsslinked tetrapeptide (A2pm->D-ala)) (middle of chain) → D-Alanine + Three disacharide linked murein units (tetrapeptide crosslinked tetrapeptide (A2pm->D-ala) & tetrapeptide corsslinked tetrapeptide (A2pm->D-ala)) (middle of chain)  (periplasm)
   Genes: WP_077967972.1 or WP_077970755.1

Genes: WP_077971501.1, WP_077966964.1, WP_077967972.1, WP_077970755.1, WP_077966636.1, WP_077969183.1

Subsystem: Murein Biosynthesis